iron reduction and absorption

Organism: Solanum lycopersicum
Source: TomatoCyc table of 20230103 (computationally predicted pathway/genome database)

Identifier: PWY-5934
Synonyms: Fe(III)-reduction; Fe(II) transport; Fe(III)-chelation and Fe(II) transport; strategy I iron uptake
Pathway class: Iron Metabolism
Evidence in the reference record: experimental
References: PMID 10067892, 11389759, 12084823

Summary (from the reference record of this pathway):
Iron deficiency effects all aspects of plant development especially photosynthesis, respiration, and growth processes. Though abundant in soil iron is frequently in an insoluble form and consequently plants have evolved several tightly regulated strategies to absorb this vital micronutrient. Chelation of Fe3+ by secreted molecules from the plant roots is one such strategy [PMID 17449639]. Under low Fe conditions an iron chelate reductase is induced wich reduce the Fe3+ to Fe2+. This is then taken into the plant by Fe-regulated transporters in the roots, this mechanism is wide spread in non graminaceous plants.

Reaction steps:
1. 2 siderophore-bound Fe(III) + NADH => 2 siderophore-bound Fe(II) + NAD+ + H+ (EC 1.16.1.7; FERRIC-CHELATE-REDUCTASE-RXN)
   enzyme: ferric-chelate reductase (NADH), encoded by Solyc01g094890.4, Solyc01g094900.1, Solyc01g094910.3, Solyc01g102610.3, Solyc03g008013.1, Solyc03g008015.1, Solyc03g112320.4, Solyc06g036213.1, Solyc06g036217.2, Solyc06g160650.1
2. a siderophore-bound Fe(II) + H+ => a siderophore + Fe2+ (RXN-14960; spontaneous)
3. 2 Fe2+ [out] => 2 Fe2+ [in] (TRANS-RXN-171; location: extracellular space to cytosol)
   enzyme: iron regulated transporter, encoded by Solyc01g008580.1, Solyc02g069200.3

Genes (12): Solyc01g094890, Solyc01g094900, FRO1, Solyc01g102610, Solyc03g008013, Solyc03g008015, Solyc03g112320, Solyc06g036213, Solyc06g036217, Solyc06g160650, Solyc01g008580, Solyc02g069200
